C5-Branched dibasic acid metabolism in Naumovozyma castellii
Subsystem of ecModel (Yeast-Species-GEMs, ec_Naumovozyma_castellii_GEM), a genome-scale metabolic model of Naumovozyma castellii. It holds 7 reactions and 3 genes.

1. 2-aceto-2-hydroxybutanoate synthase (arm) (arm_r_0016)
   2-oxobutanoate + H+ + pyruvate -> pmet_r_0016  (mitochondrion)
   Genes: (ILV6 and NCAS0F01500) or NCAS0F01500

2. 2-aceto-2-hydroxybutanoate synthase (No1) (r_0016No1)
   pmet_r_0016 [mitochondrion] + 1.7253e-05 prot_G0VDA9 [cytoplasm] + 1.7253e-05 prot_G0VGL3 [cytoplasm] -> (S)-2-acetyl-2-hydroxybutanoate [mitochondrion] + CO2 [mitochondrion]
   Genes: ILV6 and NCAS0F01500

3. 2-aceto-2-hydroxybutanoate synthase (No2) (r_0016No2)
   pmet_r_0016 [mitochondrion] + 1.7253e-05 prot_G0VGL3 [cytoplasm] -> (S)-2-acetyl-2-hydroxybutanoate [mitochondrion] + CO2 [mitochondrion]
   Genes: NCAS0F01500

4. 3-isopropylmalate dehydrogenase (No1) (r_0061No1)
   (2R,3S)-3-isopropylmalate + NAD + 3.0694e-05 prot_G0VDB5 -> (2S)-2-isopropyl-3-oxosuccinate + H+ + NADH  (cytoplasm)
   Genes: LEU2

5. acetolactate synthase (arm) (arm_r_0097)
   H+ + 2 pyruvate -> pmet_r_0097  (mitochondrion)
   Genes: (ILV6 and NCAS0F01500) or NCAS0F01500

6. acetolactate synthase (No1) (r_0097No1)
   3.4507e-05 prot_G0VDA9 [cytoplasm] + 3.4507e-05 prot_G0VGL3 [cytoplasm] + pmet_r_0097 [mitochondrion] -> 2-acetyllactic acid [mitochondrion] + CO2 [mitochondrion]
   Genes: ILV6 and NCAS0F01500

7. acetolactate synthase (No2) (r_0097No2)
   3.4507e-05 prot_G0VGL3 [cytoplasm] + pmet_r_0097 [mitochondrion] -> 2-acetyllactic acid [mitochondrion] + CO2 [mitochondrion]
   Genes: NCAS0F01500

Genes: ILV6, NCAS0F01500, LEU2